Organism: Candidatus Photodesmus blepharonis. Proteins placed by automatic annotation (unreviewed entries).

Sub-pathway: AMP from IMP
Step 1 of 2: adenylosuccinate synthase (EC 6.3.4.4). Genes: purA (CF67_09088, A0A084CM81)
  IMP + L-aspartate + GTP = N(6)-(1,2-dicarboxyethyl)-AMP + GDP + phosphate + 2 H(+) [RHEA:15753]
Step 2 of 2: adenylosuccinate lyase (EC 4.3.2.2). Genes: purB (CF67_25015, A0A084CNB1)
  (2S)-2-[5-amino-1-(5-phospho-beta-D-ribosyl)imidazole-4-carboxamido]succinate = 5-amino-1-(5-phospho-beta-D-ribosyl)imidazole-4-carboxamide + fumarate [RHEA:23920]
  N(6)-(1,2-dicarboxyethyl)-AMP = fumarate + AMP [RHEA:16853]

Pathway: AMP biosynthesis via de novo pathway (purine metabolism) in Candidatus Photodesmus blepharonis.
